Gluconeogenesis in Pseudomonas syringae pv. tomato str. DC3000

Class: Carbohydrate biosynthesis. Proteins placed by automatic annotation (unreviewed entries).

Member: pyruvate, water dikinase (EC 2.7.9.2). Genes: ppsA (PSPTO_2292, Q883Q8)
  pyruvate + ATP + H2O = phosphoenolpyruvate + AMP + phosphate + 2 H(+) [RHEA:11364]
